# Methane metabolism - Fretibacterium fastidiosum
KEGG pathway sbr00680
Organism: Fretibacterium fastidiosum (Prokaryotes > Bacteria > Synergistota > Fretibacterium)
Genes are placed on KEGG's reference pathway by orthology. The organism may not use every step.
Only part of this genome's gene assignments is listed here.
Class: Metabolism > Energy metabolism

Serine biosynthesis, glycerate-3P => serine (module M00020, partly present):
(1) 3-Phospho-D-glycerate => 3-Phosphonooxypyruvate. 3-Phospho-D-glycerate + NAD+ <=> 3-Phosphonooxypyruvate + NADH + H+ (R01513, EC 1.1.1.95). Catalysed by D-3-phosphoglycerate dehydrogenase / 2-oxoglutarate reductase: SY1_06200.
(2) 3-Phosphonooxypyruvate => O-Phospho-L-serine. Reaction R04173.
(3) O-Phospho-L-serine => L-Serine. O-Phospho-L-serine + H2O <=> L-Serine + Orthophosphate (R00582, EC 3.1.3.3). Catalysed by phosphoserine phosphatase: SY1_15330.

Further reactions:
* Glycine => L-Serine. 5,10-Methylenetetrahydrofolate + Glycine + H2O <=> Tetrahydrofolate + L-Serine (R00945, EC 2.1.2.1). Catalysed by glycine hydroxymethyltransferase: SY1_01910.
* Hydroxypyruvate => D-Glycerate. D-Glycerate + NAD+ <=> Hydroxypyruvate + NADH + H+ (R01388, EC 1.1.1.29). Catalysed by glycerate dehydrogenase: SY1_05600.
* D-Glycerate => 2-Phospho-D-glycerate. D-Glycerate + ATP <=> 2-Phospho-D-glycerate + ADP (R08572, EC 2.7.1.165). Catalysed by glycerate 2-kinase: SY1_05510.
* 2-Phospho-D-glycerate <=> Phosphoenolpyruvate. 2-Phospho-D-glycerate <=> Phosphoenolpyruvate + H2O (R00658, EC 4.2.1.11). Catalysed by enolase 1/2/3: SY1_07860.
* Acetate <=> Acetyl phosphate. ATP + Acetate <=> ADP + Acetyl phosphate (R00315, EC 2.7.2.1). Catalysed by acetate kinase: SY1_13130.
* Glycerone phosphate <=> D-Fructose 1,6-bisphosphate. D-Fructose 1,6-bisphosphate <=> Glycerone phosphate + D-Glyceraldehyde 3-phosphate (R01068, EC 4.1.2.13). Catalysed by fructose-bisphosphate aldolase, class I: SY1_15090.
* D-Fructose 1,6-bisphosphate => D-Fructose 6-phosphate. D-Fructose 1,6-bisphosphate + H2O <=> D-Fructose 6-phosphate + Orthophosphate (R00762, EC 3.1.3.11). Catalysed by fructose-1,6-bisphosphatase II: SY1_01900.
* D-Fructose 6-phosphate => D-Fructose 1,6-bisphosphate. ATP + D-Fructose 6-phosphate <=> ADP + D-Fructose 1,6-bisphosphate (R00756, EC 2.7.1.11). Catalysed by 6-phosphofructokinase 1: SY1_08210; ATP-dependent phosphofructokinase / diphosphate-dependent phosphofructokinase: SY1_23480.
* L-Serine => 5,10-Methylenetetrahydromethanopterin. L-Serine + 5,6,7,8-Tetrahydromethanopterin <=> 5,10-Methylenetetrahydromethanopterin + Glycine + H2O (R09099, EC 2.1.2.1). Catalysed by glycine hydroxymethyltransferase: SY1_01910.
